Pathway: Terpenoid backbone biosynthesis - Leptotrichia mesophila
KEGG pathway lmes00900
Organism: Leptotrichia mesophila (Prokaryotes > Bacteria > Fusobacteriota > Leptotrichia)
Derived from the reference map by orthology, which does not show that the pathway is active here.
Only part of this genome's gene assignments is listed here.
Class: Metabolism > Metabolism of terpenoids and polyketides

[C5 isoprenoid biosynthesis, mevalonate pathway (module M00095, partly present)]
1. Acetyl-CoA <=> Acetoacetyl-CoA. Reaction R00238.
2. Acetoacetyl-CoA + Acetyl-CoA => (S)-3-Hydroxy-3-methylglutaryl-CoA. Reaction R01978.
3. (S)-3-Hydroxy-3-methylglutaryl-CoA => (R)-Mevalonate. Reaction R02082.
4. (R)-Mevalonate => (R)-5-Phosphomevalonate. ATP + (R)-Mevalonate <=> ADP + (R)-5-Phosphomevalonate (R02245, EC 2.7.1.36). Catalysed by mevalonate kinase: mvk (AB8B23_11170).
5. (R)-5-Phosphomevalonate => (R)-5-Diphosphomevalonate. ATP + (R)-5-Phosphomevalonate <=> ADP + (R)-5-Diphosphomevalonate (R03245, EC 2.7.4.2). Catalysed by phosphomevalonate kinase: AB8B23_04295.
6. (R)-5-Diphosphomevalonate => Isopentenyl diphosphate. ATP + (R)-5-Diphosphomevalonate <=> ADP + Orthophosphate + Isopentenyl diphosphate + CO2 (R01121, EC 4.1.1.33). Catalysed by diphosphomevalonate decarboxylase: mvaD (AB8B23_11165).
7. Isopentenyl diphosphate <=> Dimethylallyl diphosphate (R01123, EC 5.3.3.2). Catalysed by isopentenyl-diphosphate Delta-isomerase: fni (AB8B23_04290).

[Further reactions]
  trans,trans-Farnesyl diphosphate => di-trans,poly-cis-Undecaprenyl diphosphate. trans,trans-Farnesyl diphosphate + 8 Isopentenyl diphosphate <=> di-trans,poly-cis-Undecaprenyl diphosphate + 8 Diphosphate (R06447, EC 2.5.1.31). Catalysed by undecaprenyl diphosphate synthase: uppS (AB8B23_01080).
